# Peptidoglycan biosynthesis - Borrelia recurrentis
KEGG pathway bre00550
Organism: Borrelia recurrentis (Prokaryotes > Bacteria > Spirochaetota > Borrelia)
Genes are placed on KEGG's reference pathway by orthology. The organism may not use every step.
Class: Metabolism > Glycan biosynthesis and metabolism

Peptidoglycan is a macromolecule made of long aminosugar strands cross-linked by short peptides. It forms the cell wall in bacteria surrounding the cytoplasmic membrane. The glycan strands are typically comprised of repeating N-acetylglucosamine (GlcNAc) and N-acetylmuramic acid (MurNAc) disaccharides. Each MurNAc is linked to a peptide of three to five amino acid residues. Disaccharide subunits are first assembled on the cytoplasmic side of the bacterial membrane on a polyisoprenoid anchor (lipid I and II). Polymerization of disaccharide subunits by transglycosylases and cross-linking of glycan strands by transpeptidases occur on the other side of the membrane. Bacterial cell wall biosynthesis inhibitors form a major class of antibiotics.

## Reactions
  UDP-N-acetyl-alpha-D-glucosamine => UDP-N-acetyl-3-(1-carboxyvinyl)-D-glucosamine. Phosphoenolpyruvate + UDP-N-acetyl-alpha-D-glucosamine <=> UDP-N-acetyl-3-(1-carboxyvinyl)-D-glucosamine + Orthophosphate (R00660, EC 2.5.1.7). Catalysed by UDP-N-acetylglucosamine 1-carboxyvinyltransferase: murA (BRE_479).
  UDP-N-acetyl-3-(1-carboxyvinyl)-D-glucosamine => UDP-N-acetylmuramate. UDP-N-acetylmuramate + NAD+ <=> UDP-N-acetyl-3-(1-carboxyvinyl)-D-glucosamine + NADH + H+ (R03191, EC 1.3.1.98). Catalysed by UDP-N-acetylmuramate dehydrogenase: murB (BRE_602).
  UDP-N-acetylmuramate => UDP-N-acetylmuramoyl-L-alanine. ATP + UDP-N-acetylmuramate + L-Alanine <=> ADP + Orthophosphate + UDP-N-acetylmuramoyl-L-alanine (R03193, EC 6.3.2.8). Catalysed by UDP-N-acetylmuramate--alanine ligase: murC (BRE_827).
  UDP-N-acetylmuramoyl-L-alanine => UDP-N-acetylmuramoyl-L-alanyl-D-glutamate. ATP + UDP-N-acetylmuramoyl-L-alanine + D-Glutamate <=> ADP + Orthophosphate + UDP-N-acetylmuramoyl-L-alanyl-D-glutamate (R02783, EC 6.3.2.9). Catalysed by UDP-N-acetylmuramoylalanine--D-glutamate ligase: murD (BRE_590).
  UDP-N-acetylmuramoyl-L-alanyl-gamma-D-glutamyl-L-lysine + D-Alanyl-D-alanine => UDPMurNAc(oyl-L-Ala-D-gamma-Glu-L-Lys-D-Ala-D-Ala). ATP + UDP-N-acetylmuramoyl-L-alanyl-gamma-D-glutamyl-L-lysine + D-Alanyl-D-alanine <=> ADP + Orthophosphate + UDPMurNAc(oyl-L-Ala-D-gamma-Glu-L-Lys-D-Ala-D-Ala) (R04573, EC 6.3.2.10). Catalysed by UDP-N-acetylmuramoyl-tripeptide--D-alanyl-D-alanine ligase: murF (BRE_311).
  UDPMurNAc(oyl-L-Ala-D-gamma-Glu-L-Lys-D-Ala-D-Ala) + di-trans,poly-cis-Undecaprenyl phosphate => MurAc(oyl-L-Ala-D-gamma-Glu-L-Lys-D-Ala-D-Ala)-diphospho-undecaprenol. UDPMurNAc(oyl-L-Ala-D-gamma-Glu-L-Lys-D-Ala-D-Ala) + di-trans,poly-cis-Undecaprenyl phosphate <=> UMP + MurAc(oyl-L-Ala-D-gamma-Glu-L-Lys-D-Ala-D-Ala)-diphospho-undecaprenol (R05629, EC 2.7.8.13). Catalysed by phospho-N-acetylmuramoyl-pentapeptide-transferase: mraY (BRE_310).
  MurAc(oyl-L-Ala-D-gamma-Glu-L-Lys-D-Ala-D-Ala)-diphospho-undecaprenol => Undecaprenyl-diphospho-N-acetylmuramoyl-(N-acetylglucosamine)-L-alanyl-gamma-D-glutamyl-L-lysyl-D-alanyl-D-alanine. MurAc(oyl-L-Ala-D-gamma-Glu-L-Lys-D-Ala-D-Ala)-diphospho-undecaprenol + UDP-N-acetyl-alpha-D-glucosamine <=> Undecaprenyl-diphospho-N-acetylmuramoyl-(N-acetylglucosamine)-L-alanyl-gamma-D-glutamyl-L-lysyl-D-alanyl-D-alanine + UDP (R05662, EC 2.4.1.227). Catalysed by UDP-N-acetylglucosamine--N-acetylmuramyl-(pentapeptide) pyrophosphoryl-undecaprenol N-acetylglucosamine transferase: murG (BRE_774).
  UDP-N-acetylmuramoyl-L-alanyl-D-glutamate => UDP-N-acetylmuramoyl-L-alanyl-gamma-D-glutamyl-meso-2,6-diaminopimelate. ATP + UDP-N-acetylmuramoyl-L-alanyl-D-glutamate + meso-2,6-Diaminoheptanedioate <=> ADP + Orthophosphate + UDP-N-acetylmuramoyl-L-alanyl-gamma-D-glutamyl-meso-2,6-diaminopimelate (R02788, EC 6.3.2.13). Catalysed by UDP-N-acetylmuramoyl-L-alanyl-D-glutamate--2,6-diaminopimelate ligase: murE (BRE_198).
  UDP-N-acetylmuramoyl-L-alanyl-gamma-D-glutamyl-meso-2,6-diaminopimelate + D-Alanyl-D-alanine => UDP-N-acetylmuramoyl-L-alanyl-D-glutamyl-6-carboxy-L-lysyl-D-alanyl-D-alanine. ATP + UDP-N-acetylmuramoyl-L-alanyl-gamma-D-glutamyl-meso-2,6-diaminopimelate + D-Alanyl-D-alanine <=> ADP + Orthophosphate + UDP-N-acetylmuramoyl-L-alanyl-D-glutamyl-6-carboxy-L-lysyl-D-alanyl-D-alanine (R04617, EC 6.3.2.10). Catalysed by UDP-N-acetylmuramoyl-tripeptide--D-alanyl-D-alanine ligase: murF.
  UDP-N-acetylmuramoyl-L-alanyl-D-glutamyl-6-carboxy-L-lysyl-D-alanyl-D-alanine + di-trans,poly-cis-Undecaprenyl phosphate => Undecaprenyl-diphospho-N-acetylmuramoyl-L-alanyl-D-glutamyl-meso-2,6-diaminopimeloyl-D-alanyl-D-alanine. UDP-N-acetylmuramoyl-L-alanyl-D-glutamyl-6-carboxy-L-lysyl-D-alanyl-D-alanine + di-trans,poly-cis-Undecaprenyl phosphate <=> UMP + Undecaprenyl-diphospho-N-acetylmuramoyl-L-alanyl-D-glutamyl-meso-2,6-diaminopimeloyl-D-alanyl-D-alanine (R05630, EC 2.7.8.13). Catalysed by phospho-N-acetylmuramoyl-pentapeptide-transferase: mraY.
  Undecaprenyl-diphospho-N-acetylmuramoyl-L-alanyl-D-glutamyl-meso-2,6-diaminopimeloyl-D-alanyl-D-alanine => Undecaprenyl-diphospho-N-acetylmuramoyl-(N-acetylglucosamine)-L-alanyl-D-glutamyl-meso-2,6-diaminopimeloyl-D-alanyl-D-alanine. Undecaprenyl-diphospho-N-acetylmuramoyl-L-alanyl-D-glutamyl-meso-2,6-diaminopimeloyl-D-alanyl-D-alanine + UDP-N-acetyl-alpha-D-glucosamine <=> Undecaprenyl-diphospho-N-acetylmuramoyl-(N-acetylglucosamine)-L-alanyl-D-glutamyl-meso-2,6-diaminopimeloyl-D-alanyl-D-alanine + UDP (R05032, EC 2.4.1.227). Catalysed by UDP-N-acetylglucosamine--N-acetylmuramyl-(pentapeptide) pyrophosphoryl-undecaprenol N-acetylglucosamine transferase: murG.
  UDP-N-acetyl-3-(1-carboxyvinyl)-D-glucosamine => UDP-N-acetylmuramate. UDP-N-acetylmuramate + NADP+ <=> UDP-N-acetyl-3-(1-carboxyvinyl)-D-glucosamine + NADPH + H+ (R03192, EC 1.3.1.98). Catalysed by UDP-N-acetylmuramate dehydrogenase: murB.
  D-Alanine <=> D-Alanyl-D-alanine. ATP + 2 D-Alanine <=> ADP + Orthophosphate + D-Alanyl-D-alanine (R01150, EC 6.3.2.4). Catalysed by D-alanine-D-alanine ligase: ddlA (BRE_197).
  trans,trans-Farnesyl diphosphate => di-trans,poly-cis-Undecaprenyl diphosphate. trans,trans-Farnesyl diphosphate + 8 Isopentenyl diphosphate <=> di-trans,poly-cis-Undecaprenyl diphosphate + 8 Diphosphate (R06447, EC 2.5.1.31). Catalysed by undecaprenyl diphosphate synthase: uppS (BRE_122).
  di-trans,poly-cis-Undecaprenyl diphosphate => di-trans,poly-cis-Undecaprenyl phosphate. di-trans,poly-cis-Undecaprenyl diphosphate + H2O <=> di-trans,poly-cis-Undecaprenyl phosphate + Orthophosphate (R05627, EC 3.6.1.27). Catalysed by undecaprenyl-diphosphatase: bacA (BRE_265).

## Other genes on the map
  pbp-3 (BRE_738): penicillin-binding protein [K05366; EC 2.4.99.28, 3.4.16.4]
  pbp-2 (BRE_724): penicillin-binding protein [K05515; EC 3.4.16.4]
  pbp-1 (BRE_139): penicillin-binding protein [K03587; EC 3.4.16.4]
  dacA (BRE_609): serine-type D-Ala-D-Ala carboxypeptidase [K07258; EC 3.4.16.4]
  BRE_588: carboxypeptidase, putative [K07260; EC 3.4.17.14]
